Riboflavin metabolism - Levilactobacillus suantsaii
KEGG pathway lsua00740
Organism: Levilactobacillus suantsaii (Prokaryotes > Bacteria > Bacilli > Levilactobacillus)
The steps and any description are KEGG's general ones. This genome's genes are matched to them by orthology.
Only part of this genome's gene assignments is listed here.
Class: Metabolism > Metabolism of cofactors and vitamins

Reactions
2,5-Diamino-6-(5-phospho-D-ribosylamino)pyrimidin-4(3H)-one => 5-Amino-6-(5'-phosphoribosylamino)uracil. 2,5-Diamino-6-(5-phospho-D-ribosylamino)pyrimidin-4(3H)-one + H2O <=> 5-Amino-6-(5'-phosphoribosylamino)uracil + Ammonia (R03459, EC 3.5.4.26). Catalysed by diaminohydroxyphosphoribosylaminopyrimidine deaminase / 5-amino-6-(5-phosphoribosylamino)uracil reductase: ribD (H3M12_04130).
5-Amino-6-(5'-phosphoribosylamino)uracil => 5-Amino-6-(5'-phospho-D-ribitylamino)uracil. 5-Amino-6-(5'-phospho-D-ribitylamino)uracil + NADP+ <=> 5-Amino-6-(5'-phosphoribosylamino)uracil + NADPH + H+ (R03458, EC 1.1.1.193). Catalysed by diaminohydroxyphosphoribosylaminopyrimidine deaminase / 5-amino-6-(5-phosphoribosylamino)uracil reductase: ribD.
5-Amino-6-(5'-phospho-D-ribitylamino)uracil => 5-Amino-6-(1-D-ribitylamino)uracil. 5-Amino-6-(5'-phospho-D-ribitylamino)uracil + H2O <=> 5-Amino-6-(1-D-ribitylamino)uracil + Orthophosphate (R07280, EC 3.1.3.104). Catalysed by 5-amino-6-(5-phospho-D-ribitylamino)uracil phosphatase: H3M12_09705.
5-Amino-6-(1-D-ribitylamino)uracil + L-3,4-Dihydroxybutan-2-one 4-phosphate => 6,7-Dimethyl-8-(D-ribityl)lumazine. 5-Amino-6-(1-D-ribitylamino)uracil + L-3,4-Dihydroxybutan-2-one 4-phosphate <=> 6,7-Dimethyl-8-(D-ribityl)lumazine + 2 H2O + Orthophosphate (R04457, EC 2.5.1.78). Catalysed by 6,7-dimethyl-8-ribityllumazine synthase: H3M12_04145.
6,7-Dimethyl-8-(D-ribityl)lumazine => Riboflavin. 2 6,7-Dimethyl-8-(D-ribityl)lumazine <=> Riboflavin + 5-Amino-6-(1-D-ribitylamino)uracil (R00066, EC 2.5.1.9). Catalysed by riboflavin synthase: H3M12_04135.
Riboflavin => FMN. ATP + Riboflavin <=> ADP + FMN (R00549, EC 2.7.1.26). Catalysed by riboflavin kinase / FMN adenylyltransferase: H3M12_03075, ribF (H3M12_08660).
FMN => FAD. ATP + FMN <=> Diphosphate + FAD (R00161, EC 2.7.7.2). Catalysed by riboflavin kinase / FMN adenylyltransferase: H3M12_03075, ribF.
FMN => Reduced FMN. Reduced FMN + NADP+ <=> FMN + NADPH + H+ (R05706, EC 1.5.1.38). Catalysed by FMN reductase (NADPH): H3M12_02330.
Dimethylallyl diphosphate => Dimethylallyl phosphate. Dimethylallyl diphosphate + H2O <=> Dimethylallyl phosphate + Orthophosphate (R12896, EC 3.6.1.-). Catalysed by ADP-ribose diphosphatase: H3M12_08120.
Prenol => Dimethylallyl phosphate. Prenol + ATP <=> Dimethylallyl phosphate + ADP (R12897, EC 2.7.1.-). Catalysed by hydroxyethylthiazole kinase: thiM (H3M12_01360).
